Pyridoxal 5'-phosphate biosynthesis in Mycobacterium asiaticum

Class: Cofactor biosynthesis. Proteins placed by automatic annotation (unreviewed entries).

Member: pyridoxal 5'-phosphate synthase (glutamine hydrolyzing) (EC 4.3.3.6). Genes: pdxS (A5636_14720, A0A1A3MMY9)
  aldehydo-D-ribose 5-phosphate + D-glyceraldehyde 3-phosphate + L-glutamine = pyridoxal 5'-phosphate + L-glutamate + phosphate + 3 H2O + H(+) [RHEA:31507]
Member: pyridoxal 5'-phosphate synthase (glutamine hydrolyzing) (EC 4.3.3.6); glutaminase (EC 3.5.1.2). Genes: pdxT (A5636_14730, A0A1A3MLR1)
  aldehydo-D-ribose 5-phosphate + D-glyceraldehyde 3-phosphate + L-glutamine = pyridoxal 5'-phosphate + L-glutamate + phosphate + 3 H2O + H(+) [RHEA:31507]
  L-glutamine + H2O = L-glutamate + NH4(+) [RHEA:15889]
